Organism: Solanum tuberosum
Source: MapMan bin assignment (Mercator4 v7, UniTato)

Genes assigned to this bin (1):
- Soltu.DM.08G004760

MapMan bin: 16 > 8 > 1 > 1 > 2 > 2 > 2
Identifier: 16.8.1.1.2.2.2
Parent bin: RNA homeostasis > RNA transport > RNA nuclear export > nuclear side machinery > TREX/THO ribonucleoparticle (RNP) trafficking complex > mRNA export adaptor activities
